One subsystem of EMBL GEMs Thiomicrorhabdus chilensis DSM 12352, a genome-scale metabolic model of Thiomicrorhabdus chilensis DSM 12352: 147 reactions and 15 genes.
The model file names no subsystems; reactions are grouped by the subsystem or pathway that their identifiers have in BiGG, VMH, KEGG or MetaCyc, so a group may be only a fragment of its pathway.

- 2-Acyl-sn-glycero-3-phosphoethanolamine (n-C12:0) + ATP + Dodecanoate (n-C12:0) → AMP + Phosphatidylethanolamine (didodecanoyl, n-C12:0) + Diphosphate in the cytosol. 2-acyl-glycerophospho-ethanolamine acyltransferase (n-C12:0), encoded by WP_028485543.1 or WP_051347071.1.
- 2-Acyl-sn-glycero-3-phosphoethanolamine (n-C14:0) + ATP + Tetradecanoate (n-C14:0) → AMP + Phosphatidylethanolamine (ditetradecanoyl, n-C14:0) + Diphosphate in the cytosol. 2-acyl-glycerophospho-ethanolamine acyltransferase (n-C14:0), encoded by WP_028485543.1 or WP_051347071.1.
- 2-Acyl-sn-glycero-3-phosphoethanolamine (n-C14:1) + ATP + Tetradecenoate (n-C14:1) → AMP + Phosphatidylethanolamine (ditetradec-7-enoyl, n-C14:1) + Diphosphate in the cytosol. 2-acyl-glycerophospho-ethanolamine acyltransferase (n-C14:1), encoded by WP_028485543.1 or WP_051347071.1.
- 2-Acyl-sn-glycero-3-phosphoethanolamine (n-C16:0) + ATP + Hexadecanoate (n-C16:0) → AMP + Phosphatidylethanolamine (dihexadecanoyl, n-C16:0) + Diphosphate in the cytosol. 2-acyl-glycerophospho-ethanolamine acyltransferase (n-C16:0) (EC 2.3.1.40), encoded by WP_028485543.1 or WP_051347071.1.
- 2-Acyl-sn-glycero-3-phosphoethanolamine (n-C18:0) + ATP + Octadecanoate (n-C18:0) → AMP + Phosphatidylethanolamine (dioctadecanoyl, n-C18:0) + Diphosphate in the cytosol. 2-acyl-glycerophospho-ethanolamine acyltransferase (n-C18:0) (EC 2.3.1.40), encoded by WP_028485543.1 or WP_051347071.1.
- 2-Acyl-sn-glycero-3-phosphoethanolamine (n-C18:1) + ATP + Octadecenoate (n-C18:1) → AMP + Phosphatidylethanolamine (dioctadec-11-enoyl, n-C18:1) + Diphosphate in the cytosol. 2-acyl-glycerophospho-ethanolamine acyltransferase (n-C18:1), encoded by WP_028485543.1 or WP_051347071.1.
- 2-Acyl-sn-glycero-3-phosphoglycerol (n-C12:0) + ATP + Dodecanoate (n-C12:0) → AMP + Phosphatidylglycerol (didodecanoyl, n-C12:0) + Diphosphate in the cytosol. 2-acyl-glycerophospho-glycerol acyltransferase (n-C12:0), encoded by WP_028485543.1 or WP_051347071.1.
- 2-Acyl-sn-glycero-3-phosphoglycerol (n-C14:0) + ATP + Tetradecanoate (n-C14:0) → AMP + Phosphatidylglycerol (ditetradecanoyl, n-C14:0) + Diphosphate in the cytosol. 2-acyl-glycerophospho-glycerol acyltransferase (n-C14:0), encoded by WP_028485543.1 or WP_051347071.1.
- 2-Acyl-sn-glycero-3-phosphoglycerol (n-C14:1) + ATP + Tetradecenoate (n-C14:1) → AMP + Phosphatidylglycerol (ditetradec-7-enoyl, n-C14:1) + Diphosphate in the cytosol. 2-acyl-glycerophospho-glycerol acyltransferase (n-C14:1), encoded by WP_028485543.1 or WP_051347071.1.
- 2-Acyl-sn-glycero-3-phosphoglycerol (n-C16:0) + ATP + Hexadecanoate (n-C16:0) → AMP + Phosphatidylglycerol (dihexadecanoyl, n-C16:0) + Diphosphate in the cytosol. 2-acyl-glycerophospho-glycerol acyltransferase (n-C16:0), encoded by WP_028485543.1 or WP_051347071.1.
- 2-Acyl-sn-glycero-3-phosphoglycerol (n-C18:0) + ATP + Octadecanoate (n-C18:0) → AMP + Phosphatidylglycerol (dioctadecanoyl, n-C18:0) + Diphosphate in the cytosol. 2-acyl-glycerophospho-glycerol acyltransferase (n-C18:0), encoded by WP_028485543.1 or WP_051347071.1.
- 2-Acyl-sn-glycero-3-phosphoglycerol (n-C18:1) + ATP + Octadecenoate (n-C18:1) → AMP + Phosphatidylglycerol (dioctadec-11-enoyl, n-C18:1) + Diphosphate in the cytosol. 2-acyl-glycerophospho-glycerol acyltransferase (n-C18:1), encoded by WP_028485543.1 or WP_051347071.1.
- Dodecanoyl-ACP (n-C12:0ACP) + H+ + Phosphate → Acyl carrier protein + Dodecanoly-phosphate (n-C12:0) in the cytosol. Acyl-(acyl carrier protein):phosphate acyltransferase (C12:0), encoded by WP_028486849.1 and WP_028486853.1.
- Dodecanoly-phosphate (n-C12:0) + Glycerol 3-phosphate → 1-dodecanoyl-sn-glycerol 3-phosphate + H+ + Phosphate in the cytosol. Acyl-phosphate:glycerol-3-phosphate acyltransferase (C12:0), encoded by WP_028485891.1.
- 1-dodecanoyl-sn-glycerol 3-phosphate + Dodecanoyl-ACP (n-C12:0ACP) → Acyl carrier protein + 1,2-didodecanoyl-sn-glycerol 3-phosphate in the cytosol. 1-tetradecanoyl-sn-glycerol 3-phosphate O-acyltransferase (n-C12:0) (EC 2.3.1.51), encoded by WP_096777361.1.
- CTP + H+ + 1,2-didodecanoyl-sn-glycerol 3-phosphate → CDP-1,2-didodecanoylglycerol + Diphosphate in the cytosol. CDP-diacylglycerol synthetase (n-C12:0) (EC 2.7.7.41), encoded by WP_028486553.1.
- CDP-1,2-didodecanoylglycerol + Glycerol 3-phosphate → CMP + H+ + Phosphatidylglycerophosphate (didodecanoyl, n-C12:0) in the cytosol. Phosphatidylglycerol synthase (n-C12:0) (EC 2.7.8.5), encoded by WP_051347366.1.
- H2O + Phosphatidylglycerophosphate (didodecanoyl, n-C12:0) → Phosphatidylglycerol (didodecanoyl, n-C12:0) + Phosphate in the cytosol. Phosphatidylglycerol phosphate phosphatase (n-C14:0) (EC 3.1.3.27), encoded by WP_028486741.1.
- CDP-1,2-didodecanoylglycerol + L-Serine → CMP + H+ + Phosphatidylserine (didodecanoyl, n-C12:0) in the cytosol. Phosphatidylserine syntase (n-C12:0) (EC 2.7.8.8), encoded by WP_028487007.1.
- H+ + Phosphatidylserine (didodecanoyl, n-C12:0) → CO2 + Phosphatidylethanolamine (didodecanoyl, n-C12:0) in the cytosol. Phosphatidylserine decarboxylase (n-C12:0) (EC 4.1.1.65), encoded by WP_038150480.1.
- H2O + 1,2-didodecanoyl-sn-glycerol 3-phosphate → 1,2-Diacyl-sn-glycerol (didodecanoyl, n-C12:0) + Phosphate in the cytosol. Phosphatidate phosphatase (n-C12:0), no gene assigned.
- 1,2-Diacyl-sn-glycerol (didodecanoyl, n-C12:0) + ATP → ADP + H+ + 1,2-didodecanoyl-sn-glycerol 3-phosphate in the cytosol. Diacylglycerol kinase (n-C12:0), encoded by WP_028487127.1.
- H+ + Myristoyl-ACP (n-C14:0ACP) + Phosphate → Acyl carrier protein + Tetradecanoyl-phosphate (n-C14:0) in the cytosol. Acyl-(acyl carrier protein):phosphate acyltransferase (C14:0), encoded by WP_028486849.1 and WP_028486853.1.
- Glycerol 3-phosphate + Tetradecanoyl-phosphate (n-C14:0) → 1-tetradecanoyl-sn-glycerol 3-phosphate + H+ + Phosphate in the cytosol. Acyl-phosphate:glycerol-3-phosphate acyltransferase (C14:0), encoded by WP_028485891.1.
- 1-tetradecanoyl-sn-glycerol 3-phosphate + Myristoyl-ACP (n-C14:0ACP) → Acyl carrier protein + 1,2-ditetradecanoyl-sn-glycerol 3-phosphate in the cytosol. 1-tetradecanoyl-sn-glycerol 3-phosphate O-acyltransferase (n-C14:0) (EC 2.3.1.51), encoded by WP_096777361.1.
- CTP + H+ + 1,2-ditetradecanoyl-sn-glycerol 3-phosphate → CDP-1,2-ditetradecanoylglycerol + Diphosphate in the cytosol. CDP-diacylglycerol synthetase (n-C14:0) (EC 2.7.7.41), encoded by WP_028486553.1.
- CDP-1,2-ditetradecanoylglycerol + Glycerol 3-phosphate → CMP + H+ + Phosphatidylglycerophosphate (ditetradecanoyl, n-C14:0) in the cytosol. Phosphatidylglycerol synthase (n-C14:0), encoded by WP_051347366.1.
- H2O + Phosphatidylglycerophosphate (ditetradecanoyl, n-C14:0) → Phosphatidylglycerol (ditetradecanoyl, n-C14:0) + Phosphate in the cytosol. Phosphatidylglycerol phosphate phosphatase (n-C14:0), encoded by WP_028486741.1.
- CDP-1,2-ditetradecanoylglycerol + L-Serine → CMP + H+ + Phosphatidylserine (ditetradecanoyl, n-C14:0) in the cytosol. Phosphatidylserine syntase (n-C14:0), no gene assigned.
- H+ + Phosphatidylserine (ditetradecanoyl, n-C14:0) → CO2 + Phosphatidylethanolamine (ditetradecanoyl, n-C14:0) in the cytosol. Phosphatidylserine decarboxylase (n-C14:0), encoded by WP_038150480.1.
- H2O + 1,2-ditetradecanoyl-sn-glycerol 3-phosphate → 1,2-Diacyl-sn-glycerol (ditetradecanoyl, n-C14:0) + Phosphate in the cytosol. Phosphatidate phosphatase (n-C14:0), no gene assigned.
- 1,2-Diacyl-sn-glycerol (ditetradecanoyl, n-C14:0) + ATP → ADP + H+ + 1,2-ditetradecanoyl-sn-glycerol 3-phosphate in the cytosol. Diacylglycerol kinase (n-C14:0), encoded by WP_028487127.1.
- H+ + Phosphate + Cis-tetradec-7-enoyl-[acyl-carrier protein] (n-C14:1) → Acyl carrier protein + Tetradecanoyl-phosphate (n-C14:1) in the cytosol. Acyl-(acyl carrier protein):phosphate acyltransferase (C14:1), encoded by WP_028486849.1 and WP_028486853.1.
- Glycerol 3-phosphate + Tetradecanoyl-phosphate (n-C14:1) → 1-tetradec-7-enoyl-sn-glycerol 3-phosphate + H+ + Phosphate in the cytosol. Acyl-phosphate:glycerol-3-phosphate acyltransferase (C14:1), encoded by WP_028485891.1.
- 1-tetradec-7-enoyl-sn-glycerol 3-phosphate + Cis-tetradec-7-enoyl-[acyl-carrier protein] (n-C14:1) → Acyl carrier protein + 1,2-ditetradec-7-enoyl-sn-glycerol 3-phosphate in the cytosol. 1-tetradec-7-enoyl-sn-glycerol 3-phosphate O-acyltransferase (n-C14:1) (EC 2.3.1.51), encoded by WP_096777361.1.
- CTP + H+ + 1,2-ditetradec-7-enoyl-sn-glycerol 3-phosphate → CDP-1,2-ditetradec-7-enoylglycerol + Diphosphate in the cytosol. CDP-diacylglycerol synthetase (n-C14:1) (EC 2.7.7.41), encoded by WP_028486553.1.
- CDP-1,2-ditetradec-7-enoylglycerol + Glycerol 3-phosphate → CMP + H+ + Phosphatidylglycerophosphate (ditetradec-7-enoyl, n-C14:1) in the cytosol. Phosphatidylglycerol synthase (n-C14:1), encoded by WP_051347366.1.
- H2O + Phosphatidylglycerophosphate (ditetradec-7-enoyl, n-C14:1) → Phosphatidylglycerol (ditetradec-7-enoyl, n-C14:1) + Phosphate in the cytosol. Phosphatidylglycerol phosphate phosphatase (n-C14:1), encoded by WP_028486741.1.
- CDP-1,2-ditetradec-7-enoylglycerol + L-Serine → CMP + H+ + Phosphatidylserine (ditetradec-7-enoyl, n-C14:1) in the cytosol. Phosphatidylserine syntase (n-C14:1), no gene assigned.
- H+ + Phosphatidylserine (ditetradec-7-enoyl, n-C14:1) → CO2 + Phosphatidylethanolamine (ditetradec-7-enoyl, n-C14:1) in the cytosol. Phosphatidylserine decarboxylase (n-C14:1), encoded by WP_038150480.1.
- H2O + 1,2-ditetradec-7-enoyl-sn-glycerol 3-phosphate → 1,2-Diacyl-sn-glycerol (ditetradec-7-enoyl, n-C14:1) + Phosphate in the cytosol. Phosphatidate phosphatase (n-C14:1), no gene assigned.
- 1,2-Diacyl-sn-glycerol (ditetradec-7-enoyl, n-C14:1) + ATP → ADP + H+ + 1,2-ditetradec-7-enoyl-sn-glycerol 3-phosphate in the cytosol. Diacylglycerol kinase (n-C14:1), encoded by WP_028487127.1.
- H+ + Palmitoyl-ACP (n-C16:0ACP) + Phosphate → Acyl carrier protein + Hexadecanoyl-phosphate (n-C16:0) in the cytosol. Acyl-(acyl carrier protein):phosphate acyltransferase (C16:0), encoded by WP_028486849.1 and WP_028486853.1.
- Glycerol 3-phosphate + Hexadecanoyl-phosphate (n-C16:0) → 1-hexadecanoyl-sn-glycerol 3-phosphate + H+ + Phosphate in the cytosol. Acyl-phosphate:glycerol-3-phosphate acyltransferase (C16:0), encoded by WP_028485891.1.
- 1-hexadecanoyl-sn-glycerol 3-phosphate + Palmitoyl-ACP (n-C16:0ACP) → Acyl carrier protein + 1,2-dihexadecanoyl-sn-glycerol 3-phosphate in the cytosol. 1-hexadecanoyl-sn-glycerol 3-phosphate O-acyltransferase (n-C16:0) (EC 2.3.1.51), encoded by WP_096777361.1.
- CTP + H+ + 1,2-dihexadecanoyl-sn-glycerol 3-phosphate → CDP-1,2-dihexadecanoylglycerol + Diphosphate in the cytosol. CDP-diacylglycerol synthetase (n-C16:0) (EC 2.7.7.41), encoded by WP_028486553.1.
- CDP-1,2-dihexadecanoylglycerol + Glycerol 3-phosphate → CMP + H+ + Phosphatidylglycerophosphate (dihexadecanoyl, n-C16:0) in the cytosol. Phosphatidylglycerol synthase (n-C16:0) (EC 2.7.8.5), encoded by WP_051347366.1.
- H2O + Phosphatidylglycerophosphate (dihexadecanoyl, n-C16:0) → Phosphatidylglycerol (dihexadecanoyl, n-C16:0) + Phosphate in the cytosol. Phosphatidylglycerol phosphate phosphatase (n-C16:0) (EC 3.1.3.27), encoded by WP_028486741.1.
- CDP-1,2-dihexadecanoylglycerol + L-Serine → CMP + H+ + Phosphatidylserine (dihexadecanoyl, n-C16:0) in the cytosol. Phosphatidylserine syntase (n-C16:0) (EC 2.7.8.8), encoded by WP_028487007.1.
- H+ + Phosphatidylserine (dihexadecanoyl, n-C16:0) → CO2 + Phosphatidylethanolamine (dihexadecanoyl, n-C16:0) in the cytosol. Phosphatidylserine decarboxylase (n-C16:0) (EC 4.1.1.65), encoded by WP_038150480.1.
- H2O + 1,2-dihexadecanoyl-sn-glycerol 3-phosphate → 1,2-Diacyl-sn-glycerol (dihexadecanoyl, n-C16:0) + Phosphate in the cytosol. Phosphatidate phosphatase (n-C16:0) (EC 3.1.3.4), no gene assigned.
- 1,2-Diacyl-sn-glycerol (dihexadecanoyl, n-C16:0) + ATP → ADP + H+ + 1,2-dihexadecanoyl-sn-glycerol 3-phosphate in the cytosol. Diacylglycerol kinase (n-C16:0) (EC 2.7.1.107), encoded by WP_028487127.1.
- H+ + Cis-hexadec-9-enoyl-[acyl-carrier protein] (n-C16:1) + Phosphate → Acyl carrier protein + Hexadecanoyl-phosphate (n-C16:1) in the cytosol. Acyl-(acyl carrier protein):phosphate acyltransferase (C16:1), encoded by WP_028486849.1 and WP_028486853.1.
- Glycerol 3-phosphate + Hexadecanoyl-phosphate (n-C16:1) → 1-hexadec-9-enoyl-sn-glycerol 3-phosphate + H+ + Phosphate in the cytosol. Acyl-phosphate:glycerol-3-phosphate acyltransferase (C16:1), encoded by WP_028485891.1.
- 1-hexadec-9-enoyl-sn-glycerol 3-phosphate + Cis-hexadec-9-enoyl-[acyl-carrier protein] (n-C16:1) → Acyl carrier protein + 1,2-dihexadec-9-enoyl-sn-glycerol 3-phosphate in the cytosol. 1-hexadec-7-enoyl-sn-glycerol 3-phosphate O-acyltransferase (n-C16:1) (EC 2.3.1.51), encoded by WP_096777361.1.
- CTP + H+ + 1,2-dihexadec-9-enoyl-sn-glycerol 3-phosphate → CDP-1,2-dihexadec-9-enoylglycerol + Diphosphate in the cytosol. CDP-diacylglycerol synthetase (n-C16:1) (EC 2.7.7.41), encoded by WP_028486553.1.
- CDP-1,2-dihexadec-9-enoylglycerol + Glycerol 3-phosphate → CMP + H+ + Phosphatidylglycerophosphate (dihexadec-9-enoyl, n-C16:1) in the cytosol. Phosphatidylglycerol synthase (n-C16:1) (EC 2.7.8.5), encoded by WP_051347366.1.
- H2O + Phosphatidylglycerophosphate (dihexadec-9-enoyl, n-C16:1) → Phosphatidylglycerol (dihexadec-9-enoyl, n-C16:1) + Phosphate in the cytosol. Phosphatidylglycerol phosphate phosphatase (n-C16:1) (EC 3.1.3.27), encoded by WP_028486741.1.
- CDP-1,2-dihexadec-9-enoylglycerol + L-Serine → CMP + H+ + Phosphatidylserine (dihexadec-9-enoyl, n-C16:1) in the cytosol. Phosphatidylserine syntase (n-C16:1) (EC 2.7.8.8), encoded by WP_028487007.1.
- H+ + Phosphatidylserine (dihexadec-9-enoyl, n-C16:1) → CO2 + Phosphatidylethanolamine (dihexadec-9enoyl, n-C16:1) in the cytosol. Phosphatidylserine decarboxylase (n-C16:1) (EC 4.1.1.65), encoded by WP_038150480.1.
- H+ + Octadecanoyl-ACP (n-C18:0ACP) + Phosphate → Acyl carrier protein + Octadecanoyl-phosphate (n-C18:0) in the cytosol. Acyl-(acyl carrier protein):phosphate acyltransferase (C18:0), encoded by WP_028486849.1 and WP_028486853.1.
- Glycerol 3-phosphate + Octadecanoyl-phosphate (n-C18:0) → 1-octadecanoyl-sn-glycerol 3-phosphate + H+ + Phosphate in the cytosol. Acyl-phosphate:glycerol-3-phosphate acyltransferase (C18:0), encoded by WP_028485891.1.
- 1-octadecanoyl-sn-glycerol 3-phosphate + Octadecanoyl-ACP (n-C18:0ACP) → Acyl carrier protein + 1,2-dioctadecanoyl-sn-glycerol 3-phosphate in the cytosol. 1-octadecanoyl-sn-glycerol 3-phosphate O-acyltransferase (n-C18:0) (EC 2.3.1.51), encoded by WP_096777361.1.
- CTP + H+ + 1,2-dioctadecanoyl-sn-glycerol 3-phosphate → CDP-1,2-dioctadecanoylglycerol + Diphosphate in the cytosol. CDP-diacylglycerol synthetase (n-C18:0) (EC 2.7.7.41), encoded by WP_028486553.1.
- CDP-1,2-dioctadecanoylglycerol + Glycerol 3-phosphate → CMP + H+ + Phosphatidylglycerophosphate (dioctadecanoyl, n-C18:0) in the cytosol. Phosphatidylglycerol synthase (n-C18:0) (EC 2.7.8.5), encoded by WP_051347366.1.
- H2O + Phosphatidylglycerophosphate (dioctadecanoyl, n-C18:0) → Phosphatidylglycerol (dioctadecanoyl, n-C18:0) + Phosphate in the cytosol. Phosphatidylglycerol phosphate phosphatase (n-C18:0) (EC 3.1.3.27), encoded by WP_028486741.1.
- CDP-1,2-dioctadecanoylglycerol + L-Serine → CMP + H+ + Phosphatidylserine (dioctadecanoyl, n-C18:0) in the cytosol. Phosphatidylserine syntase (n-C18:0) (EC 2.7.8.8), encoded by WP_028487007.1.
- H+ + Phosphatidylserine (dioctadecanoyl, n-C18:0) → CO2 + Phosphatidylethanolamine (dioctadecanoyl, n-C18:0) in the cytosol. Phosphatidylserine decarboxylase (n-C18:0) (EC 4.1.1.65), encoded by WP_038150480.1.
- H2O + 1,2-dioctadecanoyl-sn-glycerol 3-phosphate → 1,2-Diacyl-sn-glycerol (dioctadecanoyl, n-C18:0) + Phosphate in the cytosol. Phosphatidate phosphatase (n-C18:0), no gene assigned.
- 1,2-Diacyl-sn-glycerol (dioctadecanoyl, n-C18:0) + ATP → ADP + H+ + 1,2-dioctadecanoyl-sn-glycerol 3-phosphate in the cytosol. Diacylglycerol kinase (n-C18:0), encoded by WP_028487127.1.
- H+ + Cis-octadec-11-enoyl-[acyl-carrier protein] (n-C18:1) + Phosphate → Acyl carrier protein + Octadecanoyl-phosphate (n-C18:1) in the cytosol. Acyl-(acyl carrier protein):phosphate acyltransferase (C18:1), encoded by WP_028486849.1 and WP_028486853.1.
- Glycerol 3-phosphate + Octadecanoyl-phosphate (n-C18:1) → 1-octadec-11-enoyl-sn-glycerol 3-phosphate + H+ + Phosphate in the cytosol. Acyl-phosphate:glycerol-3-phosphate acyltransferase (C18:1), encoded by WP_028485891.1.
- 1-octadec-11-enoyl-sn-glycerol 3-phosphate + Cis-octadec-11-enoyl-[acyl-carrier protein] (n-C18:1) → Acyl carrier protein + 1,2-dioctadec-11-enoyl-sn-glycerol 3-phosphate in the cytosol. 1-octadec-7-enoyl-sn-glycerol 3-phosphate O-acyltransferase (n-C18:1) (EC 2.3.1.51), encoded by WP_096777361.1.
- CTP + H+ + 1,2-dioctadec-11-enoyl-sn-glycerol 3-phosphate → CDP-1,2-dioctadec-11-enoylglycerol + Diphosphate in the cytosol. CDP-diacylglycerol synthetase (n-C18:1) (EC 2.7.7.41), encoded by WP_028486553.1.
- CDP-1,2-dioctadec-11-enoylglycerol + Glycerol 3-phosphate → CMP + H+ + Phosphatidylglycerophosphate (dioctadec-11-enoyl, n-C18:1) in the cytosol. Phosphatidylglycerol synthase (n-C18:1) (EC 2.7.8.5), encoded by WP_051347366.1.
- H2O + Phosphatidylglycerophosphate (dioctadec-11-enoyl, n-C18:1) → Phosphatidylglycerol (dioctadec-11-enoyl, n-C18:1) + Phosphate in the cytosol. Phosphatidylglycerol phosphate phosphatase (n-C18:1) (EC 3.1.3.27), encoded by WP_028486741.1.
- CDP-1,2-dioctadec-11-enoylglycerol + L-Serine → CMP + H+ + Phosphatidylserine (dioctadec-11-enoyl, n-C18:1) in the cytosol. Phosphatidylserine syntase (n-C18:1) (EC 2.7.8.8), encoded by WP_028487007.1.
- H+ + Phosphatidylserine (dioctadec-11-enoyl, n-C18:1) → CO2 + Phosphatidylethanolamine (dioctadec-11-enoyl, n-C18:1) in the cytosol. Phosphatidylserine decarboxylase (n-C18:1) (EC 4.1.1.65), encoded by WP_038150480.1.
- Acetol + H+ + NADH → (R)-Propane-1,2-diol + NAD+ in the cytosol. Aldose reductase (acetol), no gene assigned.
- Dihydroxyacetone phosphate + H+ + NADPH → Glycerol 3-phosphate + NADP+ in the cytosol. Glycerol-3-phosphate dehydrogenase (NADP) (EC 1.1.1.94), encoded by WP_038150316.1.
- 2-Acyl-sn-glycero-3-phosphoglycerol (n-C16:1) + H2O → Glycerophosphoglycerol + H+ + Hexadecenoate (n-C16:1) in the cytosol. Lysophospholipase L2 (2-acylglycerophosphoglycerol, n-C16:1), no gene assigned.
- Glycerophosphoglycerol + H2O → Glycerol + Glycerol 3-phosphate + H+ in the cytosol. Glycerophosphodiester phosphodiesterase (Glycerophosphoglycerol) (EC 3.1.4.46), no gene assigned.
- 2-Acyl-sn-glycero-3-phosphoethanolamine (n-C16:1) + ATP + Hexadecenoate (n-C16:1) → AMP + Phosphatidylethanolamine (dihexadec-9enoyl, n-C16:1) + Diphosphate in the cytosol. 2-acyl-glycerophospho-ethanolamine acyltransferase (n-C16:1), encoded by WP_028485543.1 or WP_051347071.1.
- 2-Acyl-sn-glycero-3-phosphoglycerol (n-C16:1) + ATP + Hexadecenoate (n-C16:1) → AMP + Phosphatidylglycerol (dihexadec-9-enoyl, n-C16:1) + Diphosphate in the cytosol. 2-acyl-glycerophospho-glycerol acyltransferase (n-C16:1), encoded by WP_028485543.1 or WP_051347071.1.
- H2O + Phosphatidylglycerophosphate (didodecanoyl, n-C12:0) → Phosphatidylglycerol (didodecanoyl, n-C12:0) + Phosphate in the periplasm. Phosphatidylglycerol phosphate phosphatase (periplasm, n-C14:0) (EC 3.1.3.27), encoded by WP_028486741.1.
- H2O + Phosphatidylglycerol (didodecanoyl, n-C12:0) → 2-Acyl-sn-glycero-3-phosphoglycerol (n-C12:0) + Dodecanoate (n-C12:0) + H+ in the periplasm. Phospholipase A1 (phosphatidylglycerol, n-C12:0) (periplasm), encoded by WP_051347331.1.
- H2O + Phosphatidylglycerol (didodecanoyl, n-C12:0) → 1-Acyl-sn-glycero-3-phosphoglycerol (n-C12:0) + Dodecanoate (n-C12:0) + H+ in the periplasm. Phospholipase A2 (phosphatidylglycerol, n-C12:0) (periplasm), encoded by WP_051347331.1.
- 1-Acyl-sn-glycero-3-phosphoglycerol (n-C12:0) + H2O → Dodecanoate (n-C12:0) + Glycerophosphoglycerol + H+ in the periplasm. Lysophospholipase L1 (2-acylglycerophosphoglycerol, n-C12:0) (periplasm), encoded by WP_051347267.1.
- H2O + Phosphatidylglycerophosphate (ditetradecanoyl, n-C14:0) → Phosphatidylglycerol (ditetradecanoyl, n-C14:0) + Phosphate in the periplasm. Phosphatidylglycerol phosphate phosphatase (periplasm, n-C14:0), encoded by WP_028486741.1.
- H2O + Phosphatidylglycerol (ditetradecanoyl, n-C14:0) → 2-Acyl-sn-glycero-3-phosphoglycerol (n-C14:0) + H+ + Tetradecanoate (n-C14:0) in the periplasm. Phospholipase A1 (phosphatidylglycerol, n-C14:0) (periplasm), encoded by WP_051347331.1.
- H2O + Phosphatidylglycerol (ditetradecanoyl, n-C14:0) → 1-Acyl-sn-glycero-3-phosphoglycerol (n-C14:0) + H+ + Tetradecanoate (n-C14:0) in the periplasm. Phospholipase A2 (phosphatidylglycerol, n-C14:0) (periplasm), encoded by WP_051347331.1.
- 1-Acyl-sn-glycero-3-phosphoglycerol (n-C14:0) + H2O → Glycerophosphoglycerol + H+ + Tetradecanoate (n-C14:0) in the periplasm. Lysophospholipase L1 (2-acylglycerophosphoglycerol, n-C14:0) (periplasm), encoded by WP_051347267.1.
- H2O + Phosphatidylglycerophosphate (ditetradec-7-enoyl, n-C14:1) → Phosphatidylglycerol (ditetradec-7-enoyl, n-C14:1) + Phosphate in the periplasm. Phosphatidylglycerol phosphate phosphatase (periplasm, n-C14:1), encoded by WP_028486741.1.
- H2O + Phosphatidylglycerol (ditetradec-7-enoyl, n-C14:1) → 2-Acyl-sn-glycero-3-phosphoglycerol (n-C14:1) + H+ + Tetradecenoate (n-C14:1) in the periplasm. Phospholipase A1 (phosphatidylglycerol, n-C14:1) (periplasm), encoded by WP_051347331.1.
- H2O + Phosphatidylglycerol (ditetradec-7-enoyl, n-C14:1) → 1-Acyl-sn-glycero-3-phosphoglycerol (n-C14:1) + H+ + Tetradecenoate (n-C14:1) in the periplasm. Phospholipase A2 (phosphatidylglycerol, n-C14:1) (periplasm), encoded by WP_051347331.1.
- 1-Acyl-sn-glycero-3-phosphoglycerol (n-C14:1) + H2O → Glycerophosphoglycerol + H+ + Tetradecenoate (n-C14:1) in the periplasm. Lysophospholipase L1 (2-acylglycerophosphoglycerol, n-C14:1) (periplasm), encoded by WP_051347267.1.
- H2O + Phosphatidylglycerophosphate (dihexadecanoyl, n-C16:0) → Phosphatidylglycerol (dihexadecanoyl, n-C16:0) + Phosphate in the periplasm. Phosphatidylglycerol phosphate phosphatase (periplasm, n-C16:0) (EC 3.1.3.27), encoded by WP_028486741.1.
- H2O + Phosphatidylglycerol (dihexadecanoyl, n-C16:0) → 2-Acyl-sn-glycero-3-phosphoglycerol (n-C16:0) + H+ + Hexadecanoate (n-C16:0) in the periplasm. Phospholipase A1 (phosphatidylglycerol, n-C16:0) (periplasm), encoded by WP_051347331.1.
- H2O + Phosphatidylglycerol (dihexadecanoyl, n-C16:0) → 1-Acyl-sn-glycero-3-phosphoglycerol (n-C16:0) + H+ + Hexadecanoate (n-C16:0) in the periplasm. Phospholipase A2 (phosphatidylglycerol, n-C16:0) (periplasm), encoded by WP_051347331.1.
- 1-Acyl-sn-glycero-3-phosphoglycerol (n-C16:0) + H2O → Glycerophosphoglycerol + H+ + Hexadecanoate (n-C16:0) in the periplasm. Lysophospholipase L1 (2-acylglycerophosphoglycerol, n-C16:0) (periplasm), encoded by WP_051347267.1.
- H2O + Phosphatidylglycerophosphate (dihexadec-9-enoyl, n-C16:1) → Phosphatidylglycerol (dihexadec-9-enoyl, n-C16:1) + Phosphate in the periplasm. Phosphatidylglycerol phosphate phosphatase (periplasm, n-C16:1) (EC 3.1.3.27), encoded by WP_028486741.1.
- H2O + Phosphatidylglycerol (dihexadec-9-enoyl, n-C16:1) → 2-Acyl-sn-glycero-3-phosphoglycerol (n-C16:1) + H+ + Hexadecenoate (n-C16:1) in the periplasm. Phospholipase A1 (phosphatidylglycerol, n-C16:1) (periplasm), encoded by WP_051347331.1.
- H2O + Phosphatidylglycerol (dihexadec-9-enoyl, n-C16:1) → 1-Acyl-sn-glycero-3-phosphoglycerol (n-C16:1) + H+ + Hexadecenoate (n-C16:1) in the periplasm. Phospholipase A2 (phosphatidylglycerol, n-C16:1) (periplasm), encoded by WP_051347331.1.
- 1-Acyl-sn-glycero-3-phosphoglycerol (n-C16:1) + H2O → Glycerophosphoglycerol + H+ + Hexadecenoate (n-C16:1) in the periplasm. Lysophospholipase L1 (2-acylglycerophosphoglycerol, n-C16:1) (periplasm), encoded by WP_051347267.1.
- H2O + Phosphatidylglycerophosphate (dioctadecanoyl, n-C18:0) → Phosphatidylglycerol (dioctadecanoyl, n-C18:0) + Phosphate in the periplasm. Phosphatidylglycerol phosphate phosphatase (periplasm, n-C18:0) (EC 3.1.3.27), encoded by WP_028486741.1.
- H2O + Phosphatidylglycerol (dioctadecanoyl, n-C18:0) → 2-Acyl-sn-glycero-3-phosphoglycerol (n-C18:0) + H+ + Octadecanoate (n-C18:0) in the periplasm. Phospholipase A1 (phosphatidylglycerol, n-C18:0) (periplasm), encoded by WP_051347331.1.
- H2O + Phosphatidylglycerol (dioctadecanoyl, n-C18:0) → 1-Acyl-sn-glycero-3-phosphoglycerol (n-C18:0) + H+ + Octadecanoate (n-C18:0) in the periplasm. Phospholipase A2 (phosphatidylglycerol, n-C18:0) (periplasm), encoded by WP_051347331.1.
- 1-Acyl-sn-glycero-3-phosphoglycerol (n-C18:0) + H2O → Glycerophosphoglycerol + H+ + Octadecanoate (n-C18:0) in the periplasm. Lysophospholipase L1 (2-acylglycerophosphoglycerol, n-C18:0) (periplasm), encoded by WP_051347267.1.
- H2O + Phosphatidylglycerophosphate (dioctadec-11-enoyl, n-C18:1) → Phosphatidylglycerol (dioctadec-11-enoyl, n-C18:1) + Phosphate in the periplasm. Phosphatidylglycerol phosphate phosphatase (periplasm, n-C18:1) (EC 3.1.3.27), encoded by WP_028486741.1.
- H2O + Phosphatidylglycerol (dioctadec-11-enoyl, n-C18:1) → 2-Acyl-sn-glycero-3-phosphoglycerol (n-C18:1) + H+ + Octadecenoate (n-C18:1) in the periplasm. Phospholipase A1 (phosphatidylglycerol, n-C18:1) (periplasm), encoded by WP_051347331.1.
- H2O + Phosphatidylglycerol (dioctadec-11-enoyl, n-C18:1) → 1-Acyl-sn-glycero-3-phosphoglycerol (n-C18:1) + H+ + Octadecenoate (n-C18:1) in the periplasm. Phospholipase A2 (phosphatidylglycerol, n-C18:1) (periplasm), encoded by WP_051347331.1.
- 1-Acyl-sn-glycero-3-phosphoglycerol (n-C18:1) + H2O → Glycerophosphoglycerol + H+ + Octadecenoate (n-C18:1) in the periplasm. Lysophospholipase L1 (2-acylglycerophosphoglycerol, n-C18:1) (periplasm), encoded by WP_051347267.1.
- H2O + Phosphatidylethanolamine (didodecanoyl, n-C12:0) → 2-Acyl-sn-glycero-3-phosphoethanolamine (n-C12:0) + Dodecanoate (n-C12:0) + H+ in the periplasm. Phospholipase A1 (phosphatidylethanolamine, n-C12:0) (periplasm), encoded by WP_051347331.1.
- H2O + Phosphatidylethanolamine (ditetradecanoyl, n-C14:0) → 2-Acyl-sn-glycero-3-phosphoethanolamine (n-C14:0) + H+ + Tetradecanoate (n-C14:0) in the periplasm. Phospholipase A1 (phosphatidylethanolamine, n-C14:0) (periplasm), encoded by WP_051347331.1.
- H2O + Phosphatidylethanolamine (ditetradec-7-enoyl, n-C14:1) → 2-Acyl-sn-glycero-3-phosphoethanolamine (n-C14:1) + H+ + Tetradecenoate (n-C14:1) in the periplasm. Phospholipase A1 (phosphatidylethanolamine, n-C14:1) (periplasm), encoded by WP_051347331.1.
- H2O + Phosphatidylethanolamine (dihexadecanoyl, n-C16:0) → 2-Acyl-sn-glycero-3-phosphoethanolamine (n-C16:0) + H+ + Hexadecanoate (n-C16:0) in the periplasm. Phospholipase A1 (phosphatidylethanolamine, n-C16:0) (periplasm) (EC 3.1.1.32), encoded by WP_051347331.1.
- H2O + Phosphatidylethanolamine (dihexadec-9enoyl, n-C16:1) → 2-Acyl-sn-glycero-3-phosphoethanolamine (n-C16:1) + H+ + Hexadecenoate (n-C16:1) in the periplasm. Phospholipase A1 (phosphatidylethanolamine, n-C16:1) (periplasm), encoded by WP_051347331.1.
- H2O + Phosphatidylethanolamine (dioctadecanoyl, n-C18:0) → 2-Acyl-sn-glycero-3-phosphoethanolamine (n-C18:0) + H+ + Octadecanoate (n-C18:0) in the periplasm. Phospholipase A1 (phosphatidylethanolamine, n-C18:0) (periplasm) (EC 3.1.1.32), encoded by WP_051347331.1.
- H2O + Phosphatidylethanolamine (dioctadec-11-enoyl, n-C18:1) → 2-Acyl-sn-glycero-3-phosphoethanolamine (n-C18:1) + H+ + Octadecenoate (n-C18:1) in the periplasm. Phospholipase A1 (phosphatidylethanolamine, n-C18:1) (periplasm), encoded by WP_051347331.1.
- H2O + 1,2-didodecanoyl-sn-glycerol 3-phosphate → 1-dodecanoyl-sn-glycerol 3-phosphate + Dodecanoate (n-C12:0) + H+ in the periplasm. Phospholipase A2 (phosphatidate, n-C12:0) (periplasm) (EC 3.1.1.4), encoded by WP_051347331.1.
- 1-dodecanoyl-sn-glycerol 3-phosphate + H2O → Dodecanoate (n-C12:0) + Glycerol 3-phosphate + H+ in the periplasm. Lysophospholipase L1 (2-acylglycerophosphotidate, n-C12:0) (periplasm) (EC 3.1.1.5), encoded by WP_051347267.1.
- H2O + 1,2-ditetradecanoyl-sn-glycerol 3-phosphate → 1-tetradecanoyl-sn-glycerol 3-phosphate + H+ + Tetradecanoate (n-C14:0) in the periplasm. Phospholipase A2 (phosphatidate, n-C14:0) (periplasm) (EC 3.1.1.4), encoded by WP_051347331.1.
- 1-tetradecanoyl-sn-glycerol 3-phosphate + H2O → Glycerol 3-phosphate + H+ + Tetradecanoate (n-C14:0) in the periplasm. Lysophospholipase L1 (2-acylglycerophosphotidate, n-C14:0) (periplasm) (EC 3.1.1.5), encoded by WP_051347267.1.
- H2O + 1,2-ditetradec-7-enoyl-sn-glycerol 3-phosphate → 1-tetradec-7-enoyl-sn-glycerol 3-phosphate + H+ + Tetradecenoate (n-C14:1) in the periplasm. Phospholipase A2 (phosphatidate, n-C14:1) (periplasm) (EC 3.1.1.4), encoded by WP_051347331.1.
- 1-tetradec-7-enoyl-sn-glycerol 3-phosphate + H2O → Glycerol 3-phosphate + H+ + Tetradecenoate (n-C14:1) in the periplasm. Lysophospholipase L1 (2-acylglycerophosphotidate, n-C14:1) (periplasm) (EC 3.1.1.5), encoded by WP_051347267.1.
- H2O + 1,2-dihexadecanoyl-sn-glycerol 3-phosphate → 1-hexadecanoyl-sn-glycerol 3-phosphate + H+ + Hexadecanoate (n-C16:0) in the periplasm. Phospholipase A2 (phosphatidate, n-C16:0) (periplasm) (EC 3.1.1.4), encoded by WP_051347331.1.
- 1-hexadecanoyl-sn-glycerol 3-phosphate + H2O → Glycerol 3-phosphate + H+ + Hexadecanoate (n-C16:0) in the periplasm. Lysophospholipase L1 (2-acylglycerophosphotidate, n-C16:0) (periplasm) (EC 3.1.1.5), encoded by WP_051347267.1.
- H2O + 1,2-dihexadec-9-enoyl-sn-glycerol 3-phosphate → 1-hexadec-9-enoyl-sn-glycerol 3-phosphate + H+ + Hexadecenoate (n-C16:1) in the periplasm. Phospholipase A2 (phosphatidate, n-C16:1) (periplasm), encoded by WP_051347331.1.
- 1-hexadec-9-enoyl-sn-glycerol 3-phosphate + H2O → Glycerol 3-phosphate + H+ + Hexadecenoate (n-C16:1) in the periplasm. Lysophospholipase L1 (2-acylglycerophosphotidate, n-C16:1) (periplasm), encoded by WP_051347267.1.
- H2O + 1,2-dioctadecanoyl-sn-glycerol 3-phosphate → 1-octadecanoyl-sn-glycerol 3-phosphate + H+ + Octadecanoate (n-C18:0) in the periplasm. Phospholipase A2 (phosphatidate, n-C18:0) (periplasm) (EC 3.1.1.4), encoded by WP_051347331.1.
- 1-octadecanoyl-sn-glycerol 3-phosphate + H2O → Glycerol 3-phosphate + H+ + Octadecanoate (n-C18:0) in the periplasm. Lysophospholipase L1 (2-acylglycerophosphotidate, n-C18:0) (periplasm) (EC 3.1.1.5), encoded by WP_051347267.1.
- H2O + 1,2-dioctadec-11-enoyl-sn-glycerol 3-phosphate → 1-octadec-11-enoyl-sn-glycerol 3-phosphate + H+ + Octadecenoate (n-C18:1) in the periplasm. Phospholipase A2 (phosphatidate, n-C18:1) (periplasm), encoded by WP_051347331.1.
- 1-octadec-11-enoyl-sn-glycerol 3-phosphate + H2O → Glycerol 3-phosphate + H+ + Octadecenoate (n-C18:1) in the periplasm. Lysophospholipase L1 (2-acylglycerophosphotidate, n-C18:1) (periplasm), encoded by WP_051347267.1.
- H2O + Phosphatidylethanolamine (didodecanoyl, n-C12:0) → 1-Acyl-sn-glycero-3-phosphoethanolamine (n-C12:0) + Dodecanoate (n-C12:0) + H+ in the periplasm. Phospholipase A2 (phosphatidylethanolamine, n-C12:0) (periplasm), encoded by WP_051347331.1.
- 1-Acyl-sn-glycero-3-phosphoethanolamine (n-C12:0) + H2O → Dodecanoate (n-C12:0) + Sn-Glycero-3-phosphoethanolamine + H+ in the periplasm. Lysophospholipase L1 (2-acylglycerophosphoethanolamine, n-C12:0) (periplasm), encoded by WP_051347267.1.
- H2O + Phosphatidylethanolamine (ditetradecanoyl, n-C14:0) → 1-Acyl-sn-glycero-3-phosphoethanolamine (n-C14:0) + H+ + Tetradecanoate (n-C14:0) in the periplasm. Phospholipase A2 (phosphatidylethanolamine, n-C14:0) (periplasm), encoded by WP_051347331.1.
- 1-Acyl-sn-glycero-3-phosphoethanolamine (n-C14:0) + H2O → Sn-Glycero-3-phosphoethanolamine + H+ + Tetradecanoate (n-C14:0) in the periplasm. Lysophospholipase L1 (2-acylglycerophosphoethanolamine, n-C14:0) (periplasm), encoded by WP_051347267.1.
- H2O + Phosphatidylethanolamine (ditetradec-7-enoyl, n-C14:1) → 1-Acyl-sn-glycero-3-phosphoethanolamine (n-C14:1) + H+ + Tetradecenoate (n-C14:1) in the periplasm. Phospholipase A2 (phosphatidylethanolamine, n-C14:1) (periplasm), encoded by WP_051347331.1.
- 1-Acyl-sn-glycero-3-phosphoethanolamine (n-C14:1) + H2O → Sn-Glycero-3-phosphoethanolamine + H+ + Tetradecenoate (n-C14:1) in the periplasm. Lysophospholipase L1 (2-acylglycerophosphoethanolamine, n-C14:1) (periplasm), encoded by WP_051347267.1.
- H2O + Phosphatidylethanolamine (dihexadecanoyl, n-C16:0) → 1-Acyl-sn-glycero-3-phosphoethanolamine (n-C16:0) + H+ + Hexadecanoate (n-C16:0) in the periplasm. Phospholipase A2 (phosphatidylethanolamine, n-C16:0) (periplasm), encoded by WP_051347331.1.
- 1-Acyl-sn-glycero-3-phosphoethanolamine (n-C16:0) + H2O → Sn-Glycero-3-phosphoethanolamine + H+ + Hexadecanoate (n-C16:0) in the periplasm. Lysophospholipase L1 (2-acylglycerophosphoethanolamine, n-C16:0) (periplasm), encoded by WP_051347267.1.
- H2O + Phosphatidylethanolamine (dihexadec-9enoyl, n-C16:1) → 1-Acyl-sn-glycero-3-phosphoethanolamine (n-C16:1) + H+ + Hexadecenoate (n-C16:1) in the periplasm. Phospholipase A2 (phosphatidylethanolamine, n-C16:1) (periplasm), encoded by WP_051347331.1.
- 1-Acyl-sn-glycero-3-phosphoethanolamine (n-C16:1) + H2O → Sn-Glycero-3-phosphoethanolamine + H+ + Hexadecenoate (n-C16:1) in the periplasm. Lysophospholipase L1 (2-acylglycerophosphoethanolamine, n-C16:1) (periplasm), encoded by WP_051347267.1.
- H2O + Phosphatidylethanolamine (dioctadecanoyl, n-C18:0) → 1-Acyl-sn-glycero-3-phosphoethanolamine (n-C18:0) + H+ + Octadecanoate (n-C18:0) in the periplasm. Phospholipase A2 (phosphatidylethanolamine, n-C18:0) (periplasm), encoded by WP_051347331.1.
- 1-Acyl-sn-glycero-3-phosphoethanolamine (n-C18:0) + H2O → Sn-Glycero-3-phosphoethanolamine + H+ + Octadecanoate (n-C18:0) in the periplasm. Lysophospholipase L1 (2-acylglycerophosphoethanolamine, n-C18:0) (periplasm), encoded by WP_051347267.1.
- H2O + Phosphatidylethanolamine (dioctadec-11-enoyl, n-C18:1) → 1-Acyl-sn-glycero-3-phosphoethanolamine (n-C18:1) + H+ + Octadecenoate (n-C18:1) in the periplasm. Phospholipase A2 (phosphatidylethanolamine, n-C18:1) (periplasm), encoded by WP_051347331.1.
- 1-Acyl-sn-glycero-3-phosphoethanolamine (n-C18:1) + H2O → Sn-Glycero-3-phosphoethanolamine + H+ + Octadecenoate (n-C18:1) in the periplasm. Lysophospholipase L1 (2-acylglycerophosphoethanolamine, n-C18:1) (periplasm), encoded by WP_051347267.1.

Genes: WP_028485543.1, WP_051347071.1, WP_028486849.1, WP_028486853.1, WP_096777361.1, WP_028485891.1, WP_028487127.1, WP_028486553.1, WP_038150316.1, WP_051347267.1, WP_028486741.1, WP_051347366.1, WP_051347331.1, WP_038150480.1, WP_028487007.1

Subsystem: Glycerophospholipid metabolism